Organism: Thalassoglobus neptunius. Proteins placed by automatic annotation (unreviewed entries).

Member: glucose-1-phosphate adenylyltransferase (EC 2.7.7.27). Genes: glgC_2 (KOR42_36920, A0A5C5WGV6)
  alpha-D-glucose 1-phosphate + ATP + H(+) = ADP-alpha-D-glucose + diphosphate [RHEA:12120]
Member: starch synthase (EC 2.4.1.21). Genes: glgA (KOR42_21210, A0A5C5X9A3)
  [(1->4)-alpha-D-glucosyl](n) + ADP-alpha-D-glucose = [(1->4)-alpha-D-glucosyl](n+1) + ADP + H(+) [RHEA:18189]
Other members. Genes: glgB (KOR42_48940, A0A5C5VSZ1), glgC_1 (KOR42_02740, A0A5C5X259)

Pathway: glycogen biosynthesis (glycan biosynthesis) in Thalassoglobus neptunius.
